RNA biosynthesis > organelle machinery > RNA polymerase activities > plastid-encoded RNA polymerase (PEP) complex > regulatory co-factor components > component TAC13
Marchantia polymorpha, MapMan bin assignment (PLAZA 5.0)

Identifier: 15.6.1.2.3.4
Parent bin: RNA biosynthesis > organelle machinery > RNA polymerase activities > plastid-encoded RNA polymerase (PEP) complex > regulatory co-factor components

Genes assigned to this bin (1):
- Mapoly0003s0142
